Pathway: Apoptosis - multiple species - Gracilinanus agilis (agile gracile opossum)
KEGG pathway gas04215
Organism: Gracilinanus agilis (agile gracile opossum) (Eukaryotes > Animals > Mammals > Didelphimorphia)
Genes are placed on KEGG's reference pathway by orthology. The organism may not use every step.
Class: Cellular Processes > Cell growth and death

Apoptosis is an evolutionarily conserved process used by multicellular organisms to developmentally regulate cell number or to eliminate cells that are potentially detrimental to the organism. The major players are caspases, caspase inhibitors, members of the Bcl-2 family of pro- and anti-apoptotic proteins and adaptors of the Ced-4/APAF-1 type. Mammals, by comparison with Caenorhabditis and Drosophila, exhibit highly complex extrinsic and intrinsic pathways for apoptosis induction. However, recent analyses of whole genome sequences from cnidarians (e.g. Hydra) suggest that the caspase and Bcl-2 families were already highly complex in cnidarians and that Caenorhabditis and Drosophila lost many of the genes involved in apoptosis.

Interactions and regulation (reference wiring, genes placed by orthology)
* TNFRSF1A activates FADD.
* FADD activates 123240075 [CASP8]/123242697 [CASP8].
* 123240075 [CASP8]/123242697 [CASP8] activates CASP7/123254583 [CASP7].
* BID/BCL2L11/BBC3 inhibits BCL2/BCL2L1.
* BCL2/BCL2L1 inhibits BAX and BAK1.
* DIABLO inhibits XIAP group (XIAP, BIRC5, 123238988 [BIRC2_3], 123240870 [BIRC2_3], 123231659 [BIRC5]).
* XIAP group inhibits CASP9, CASP7/123254583 [CASP7] and CASP3 group (CASP3, 123232391 [CASP3], 123251883 [CASP3], 123252074 [CASP3], 123255551 [CASP3]).
* CASP9 activates CASP7/123254583 [CASP7] and CASP3 group.
* HTRA2 inhibits XIAP group.
* 123247454 [SEPT4] inhibits XIAP group.
* 123239227 [CYC]/123250609 [CYC] activates APAF1.
* APAF1 activates CASP9.
* MAPK9/MAPK8/MAPK10 indirectly activates APAF1.
* BIRC7 inhibits CASP7/123254583 [CASP7].
* NGFR/123230817 [NGFR] activates FADD.
* BCL2L1 inhibits BAK1.

Genes
* APAF1 (123250560): apoptotic protease-activating factor 1 isoform X1 [K02084]
* BAX (123242888): apoptosis regulator BAX isoform X1 [K02159]
* BCL2 (123238254): apoptosis regulator Bcl-2 [K02161]
* 123232391: caspase-3-like [K02187; EC 3.4.22.56]
* CASP3 (123251682): caspase-3 [K02187; EC 3.4.22.56]
* 123251883: caspase-3-like [K02187; EC 3.4.22.56]
* 123252074: caspase-3-like [K02187; EC 3.4.22.56]
* 123255551: caspase-3-like [K02187; EC 3.4.22.56]
* FADD (123256276): LOW QUALITY PROTEIN: FAS-associated death domain protein [K02373]
* BOK (123240244): Bcl-2-related ovarian killer protein [K02561]
* 123230817: tumor necrosis factor receptor superfamily member 16-like [K02583]
* NGFR (123245383): tumor necrosis factor receptor superfamily member 16 [K02583]
* TNFRSF1A (123250637): tumor necrosis factor receptor superfamily member 1A [K03158]
* CASP7 (123238175): caspase-7 [K04397; EC 3.4.22.60]
* 123254583: caspase-7-like [K04397; EC 3.4.22.60]
* 123240075: caspase-8-like [K04398; EC 3.4.22.61]
* 123242697: caspase-8-like [K04398; EC 3.4.22.61]
* CASP9 (123240973): caspase-9 [K04399; EC 3.4.22.62]
* MAPK9 (123237465): mitogen-activated protein kinase 9 isoform X1 [K04440; EC 2.7.11.24]
* MAPK8 (123238271): mitogen-activated protein kinase 8 [K04440; EC 2.7.11.24]
* MAPK10 (123251179): mitogen-activated protein kinase 10 isoform X1 [K04440; EC 2.7.11.24]
* BCL2L1 (123237395): bcl-2-like protein 1 isoform X1 [K04570]
* XIAP (123253493): E3 ubiquitin-protein ligase XIAP isoform X1 [K04725; EC 2.3.2.27]
* BID (123248687): BH3-interacting domain death agonist [K04726]
* BECN1 (123247908): beclin-1 [K08334]
* HTRA2 (123251237): serine protease HTRA2, mitochondrial [K08669; EC 3.4.21.108]
* 123231659: baculoviral IAP repeat-containing protein 5 [K08731]
* BIRC5 (123245520): baculoviral IAP repeat-containing protein 5 [K08731]
* 123239227: cytochrome c [K08738]
* 123250609: cytochrome c [K08738]
* BBC3 (123256076): bcl-2-binding component 3 isoform X1 [K10132]
* DIABLO (123232344): diablo homolog, mitochondrial [K10522]
* BIRC6 (123237055): baculoviral IAP repeat-containing protein 6 isoform X1 [K10586; EC 2.3.2.23]
* BAK1 (123243961): bcl-2 homologous antagonist/killer [K14021]
* 123238988: baculoviral IAP repeat-containing protein 2/3 [K16060]
* 123240870: baculoviral IAP repeat-containing protein 2/3 [K16060]
* BIRC7 (123235109): baculoviral IAP repeat-containing protein 7 [K16061]
* BCL2L11 (123236931): bcl-2-like protein 11 [K16341]
* 123247454: septin-4 [K16943]
